MapMan bin: Cell cycle organisation > mitosis and meiosis > chromosome segregation > kinetochore proteins > NDC80 outer kinetochore complex
Species: Setaria viridis
Database: MapMan bin assignment (PLAZA 5.0)
Identifier: 13.3.2.3.2
Parent bin: Cell cycle organisation > mitosis and meiosis > chromosome segregation > kinetochore proteins
Child terms with annotated genes: Cell cycle organisation > mitosis and meiosis > chromosome segregation > kinetochore proteins > NDC80 outer kinetochore complex > component NDC80 (2); Cell cycle organisation > mitosis and meiosis > chromosome segregation > kinetochore proteins > NDC80 outer kinetochore complex > component NUF2 (1); Cell cycle organisation > mitosis and meiosis > chromosome segregation > kinetochore proteins > NDC80 outer kinetochore complex > component SPC25 (2); Cell cycle organisation > mitosis and meiosis > chromosome segregation > kinetochore proteins > NDC80 outer kinetochore complex > component MUN/SPC24 (1)

Cell cycle organisation > mitosis and meiosis > chromosome segregation > kinetochore proteins > NDC80 outer kinetochore complex > component NDC80 (2):
- LOC117858412 (kinetochore protein NDC80 homolog)
- LOC117857954 (kinetochore protein NDC80 homolog)

Cell cycle organisation > mitosis and meiosis > chromosome segregation > kinetochore proteins > NDC80 outer kinetochore complex > component NUF2 (1):
LOC117838050

Cell cycle organisation > mitosis and meiosis > chromosome segregation > kinetochore proteins > NDC80 outer kinetochore complex > component SPC25 (2):
LOC117847415 LOC117858851

Cell cycle organisation > mitosis and meiosis > chromosome segregation > kinetochore proteins > NDC80 outer kinetochore complex > component MUN/SPC24 (1):
LOC117862660
